L-alanine degradation via transaminase pathway in Eufriesea mexicana

Class: Amino-acid degradation. Proteins placed by automatic annotation (unreviewed entries).

Sub-pathway: pyruvate from L-alanine
Step 1 of 1: alanine transaminase (EC 2.6.1.2). Genes: WN48_01270 (A0A310SBG8)
  L-alanine + 2-oxoglutarate = pyruvate + L-glutamate [RHEA:19453]
